Organism: Chara braunii
Source: MapMan bin assignment (PLAZA 5.0)

Genes assigned to this bin (1):
- CBR_g19345

MapMan bin: Protein modification > phosphorylation > protein serine/threonine phosphatase superfamily > PPM/PP2C Mn/Mg-dependent phosphatase families > clade G phosphatase (DBP)
Identifier: 18.4.25.2.7
Parent bin: Protein modification > phosphorylation > protein serine/threonine phosphatase superfamily > PPM/PP2C Mn/Mg-dependent phosphatase families
